Ubiquinone and other terpenoid-quinone biosynthesis - Sulfurimonas lithotrophica
KEGG pathway sulg00130
Organism: Sulfurimonas lithotrophica (Prokaryotes > Bacteria > Campylobacterota > Sulfurimonas)
Genes are placed on KEGG's reference pathway by orthology. The organism may not use every step.
Class: Metabolism > Metabolism of cofactors and vitamins

Ubiquinone (UQ), also called coenzyme Q, and plastoquinone (PQ) are electron carriers in oxidative phosphorylation and photosynthesis, respectively. The quinoid nucleus of ubiquinone is derived from the shikimate pathway; 4-hydroxybenzoate is directly formed from chorismate in bacteria, while it can be formed from either chorismate or tyrosine in yeast. The following biosynthesis of terpenoid moiety involves reactions of prenylation, decarboxylation, and three hydroxylations alternating with three methylations. The order of these reactions are somewhat different between bacteria and yeast. Phylloquinone (vitamin K1), menaquinone (vitamin K2), and tocopherol (vitamin E) are fat-soluble vitamins. Phylloquinone is a compound present in all photosynthetic plants serving as a cofactor for photosystem I-mediated electron transport. Menaquinone is an obligatory component of the electron-transfer pathway in bacteria.

Menaquinone biosynthesis, modified futalosine pathway (module M00931, complete in this genome)
1) Chorismate => 3-[(1-Carboxyvinyl)oxy]benzoate. Chorismate <=> 3-[(1-Carboxyvinyl)oxy]benzoate + H2O (R10666, EC 4.2.1.151). Catalysed by chorismate dehydratase: FJR48_01235.
2) 3-[(1-Carboxyvinyl)oxy]benzoate => 6-Amino-6-deoxyfutalosine. S-Adenosyl-L-methionine + 3-[(1-Carboxyvinyl)oxy]benzoate + H2O <=> 6-Amino-6-deoxyfutalosine + L-Methionine + HCO3- (R10667, EC 2.5.1.120). Catalysed by aminodeoxyfutalosine synthase: mqnE (FJR48_03675).
3) 6-Amino-6-deoxyfutalosine => Dehypoxanthine futalosine. 6-Amino-6-deoxyfutalosine + H2O <=> Dehypoxanthine futalosine + Adenine (R10668, EC 3.2.2.30). Catalysed by adenosylhomocysteine/aminodeoxyfutalosine nucleosidase: FJR48_04420.
4) Dehypoxanthine futalosine => Cyclic dehypoxanthine futalosine. Dehypoxanthine futalosine + S-Adenosyl-L-methionine <=> Cyclic dehypoxanthine futalosine + 5'-Deoxyadenosine + L-Methionine (R08588, EC 1.21.98.1). Catalysed by cyclic dehypoxanthinyl futalosine synthase: FJR48_09200.
5) Cyclic dehypoxanthine futalosine => 1,4-Dihydroxy-6-naphthoate. Cyclic dehypoxanthine futalosine <=> 1,4-Dihydroxy-6-naphthoate + Glycerone (R08589, EC 4.1.99.29). Catalysed by 5,8-dihydroxy-2-naphthoate synthase: FJR48_00670.

Further reactions
* 4-Hydroxybenzoate + all-trans-Polyprenyl diphosphate => 4-Hydroxy-3-polyprenylbenzoate. all-trans-Polyprenyl diphosphate + 4-Hydroxybenzoate <=> 4-Hydroxy-3-polyprenylbenzoate + Diphosphate (R05000, EC 2.5.1.39). Catalysed by 4-hydroxybenzoate polyprenyltransferase: FJR48_01530.
* 2-Methoxy-6-all-trans-polyprenyl-1,4-benzoquinol => 5-Methoxy-2-methyl-3-(all-trans-polyprenyl)benzene-1,4-diol. S-Adenosyl-L-methionine + 2-Methoxy-6-all-trans-polyprenyl-1,4-benzoquinol <=> S-Adenosyl-L-homocysteine + 5-Methoxy-2-methyl-3-(all-trans-polyprenyl)benzene-1,4-diol (R09737, EC 2.1.1.201). Catalysed by demethylmenaquinone methyltransferase / 2-methoxy-6-polyprenyl-1,4-benzoquinol methylase: ubiE (FJR48_07225).
* Demethylmenaquinol => Menaquinol. Demethylmenaquinol + S-Adenosyl-L-methionine <=> Menaquinol + S-Adenosyl-L-homocysteine (R09736, EC 2.1.1.163). Catalysed by demethylmenaquinone methyltransferase / 2-methoxy-6-polyprenyl-1,4-benzoquinol methylase: ubiE.
* 4-Hydroxy-3-polyprenylbenzoate => 2-Polyprenylphenol. 2-Polyprenylphenol + CO2 <=> 4-Hydroxy-3-polyprenylbenzoate (R04985, EC 4.1.1.98). Catalysed by 4-hydroxy-3-polyprenylbenzoate decarboxylase: FJR48_04980; flavin prenyltransferase: FJR48_06130.
* 6-Amino-6-deoxyfutalosine => Futalosine. 6-Amino-6-deoxyfutalosine + H2O <=> Futalosine + Ammonia (R10695, EC 3.5.4.40). Catalysed by aminodeoxyfutalosine deaminase: FJR48_08310.
* 2-Polyprenyl-6-methoxy-1,4-benzoquinone + S-Adenosyl-L-methionine <=> 2-Polyprenyl-3-methyl-6-methoxy-1,4-benzoquinone + S-Adenosyl-L-homocysteine (R08774). Catalysed by demethylmenaquinone methyltransferase / 2-methoxy-6-polyprenyl-1,4-benzoquinol methylase: ubiE.

Modules complete in this genome
* Menaquinone biosynthesis, modified futalosine pathway (M00931)
